Organism: Coccidioides immitis RS. Proteins placed by automatic annotation (unreviewed entries).

Other members. Genes: CIMG_09311 (J3K229), CIMG_09355 (J3K260), CIMG_09454 (J3K2E2), CIMG_06200 (J3K7M8), CIMG_06244 (J3K7R5), CIMG_07120 (J3K9N9), CIMG_03376 (J3KB79), CIMG_04064 (J3KCP9), CIMG_10518 (J3KGP7), CIMG_00414 (J3KGY7), CIMG_00580 (J3KHB1), CIMG_01480 (J3KJA6), CIMG_01620 (J3KJK6), CIMG_12075 (A0A0D8JU80), CIMG_02685 (A0A0E1RZA6), CIMG_01109 (A0A0E1S4S8)

Pathway: protein ubiquitination (protein modification) in Coccidioides immitis RS.
